Organism: Novosphingobium barchaimii LL02. Proteins placed by automatic annotation (unreviewed entries).

Sub-pathway: phenylpyruvate from prephenate
Step 1 of 1: prephenate dehydratase (EC 4.2.1.51). Genes: V474_24040 (A0A0J7XLQ3)
  prephenate + H(+) = 3-phenylpyruvate + CO2 + H2O [RHEA:21648]

Pathway: L-phenylalanine biosynthesis (amino-acid biosynthesis) in Novosphingobium barchaimii LL02.
